One subsystem of EMBL GEMs Bacillus alcalophilus ATCC 27647 CGMCC 1 3604 AV1934, a genome-scale metabolic model of Bacillus alcalophilus ATCC 27647 CGMCC 1 3604 AV1934: 12 reactions and 12 genes.
The model file names no subsystems; reactions are grouped by the subsystem or pathway that their identifiers have in BiGG, VMH, KEGG or MetaCyc, so a group may be only a fragment of its pathway.

- 2-Dehydro-3-deoxy-D-gluconate 6-phosphate => Glyceraldehyde 3-phosphate + Pyruvate in the cytosol. 2-dehydro-3-deoxy-phosphogluconate aldolase (EC 4.1.2.55), encoded by WP_003322253.1.
- Glyceraldehyde 3-phosphate + Sedoheptulose 7-phosphate <=> D-Erythrose 4-phosphate + D-Fructose 6-phosphate in the cytosol. Transaldolase (EC 2.2.1.2), encoded by WP_003323246.1.
- Sedoheptulose 1,7-bisphosphate <=> Dihydroxyacetone phosphate + D-Erythrose 4-phosphate in the cytosol. Sedoheptulose 1,7-bisphosphate D-glyceraldehyde-3-phosphate-lyase (EC 4.1.2.13), no gene assigned.
- D-Erythrose 4-phosphate + D-Xylulose 5-phosphate <=> D-Fructose 6-phosphate + Glyceraldehyde 3-phosphate in the cytosol. Transketolase (EC 2.2.1.1), encoded by WP_003324499.1.
- Alpha-D-Ribose 5-phosphate + D-Xylulose 5-phosphate <=> Glyceraldehyde 3-phosphate + Sedoheptulose 7-phosphate in the cytosol. Transketolase (EC 2.2.1.1), encoded by WP_003324499.1.
- D-Glucose 6-phosphate + Nicotinamide adenine dinucleotide phosphate <=> 6-phospho-D-glucono-1,5-lactone + H+ + Nicotinamide adenine dinucleotide phosphate - reduced in the cytosol. Glucose 6-phosphate dehydrogenase (EC 1.1.1.49), encoded by WP_004427519.1.
- 6-phospho-D-glucono-1,5-lactone + H2O => 6-Phospho-D-gluconate + H+ in the cytosol. 6-phosphogluconolactonase (EC 3.1.1.31), encoded by WP_004427669.1.
- 6-Phospho-D-gluconate + Nicotinamide adenine dinucleotide phosphate => CO2 + Nicotinamide adenine dinucleotide phosphate - reduced + D-Ribulose 5-phosphate in the cytosol. Phosphogluconate dehydrogenase (EC 1.1.1.44), encoded by WP_003323360.1 or WP_003324474.1.
- D-Ribulose 5-phosphate <=> D-Xylulose 5-phosphate in the cytosol. Ribulose 5-phosphate 3-epimerase (EC 5.1.3.1), encoded by WP_003320801.1.
- Alpha-D-Ribose 5-phosphate <=> D-Ribulose 5-phosphate in the cytosol. Ribose-5-phosphate isomerase (EC 5.3.1.6), encoded by WP_003323079.1 or WP_004428506.1.
- D-Glucose 6-phosphate <=> Beta D glucose 6 phosphate in the cytosol. Glucose 6 phosphate isomerase (EC 5.3.1.9), encoded by WP_003320779.1.
- H2O + Sedoheptulose 1,7-bisphosphate => Phosphate + Sedoheptulose 7-phosphate in the cytosol. Sedoheptulose-bisphosphatase (EC 3.1.3.37), encoded by WP_040323585.1.

Subsystem: Pentose phosphate pathway